UDP-alpha-D-glucuronate biosynthesis in Tetrabaena socialis

Class: Nucleotide-sugar biosynthesis. Proteins placed by automatic annotation (unreviewed entries).

Sub-pathway: UDP-alpha-D-glucuronate from UDP-alpha-D-glucose
Step 1 of 1: UDP-glucose 6-dehydrogenase (EC 1.1.1.22). Genes: TSOC_006594 (A0A2J8A3A2)
  UDP-alpha-D-glucose + 2 NAD(+) + H2O = UDP-alpha-D-glucuronate + 2 NADH + 3 H(+) [RHEA:23596]
